One subsystem of 8030 (GEMsforTrophicLevels), a genome-scale metabolic model of Salmo salar: 34 reactions and 44 genes.

1. HMR_1945, EC 1.14.99.9
   H+ + NADPH + O2 + pregnenolone → 17alpha-hydroxypregnenolone + H2O + NADP+  (endoplasmic reticulum)
   Genes: cyp17a1

2. HMR_1960, EC 1.14.99.-
   17alpha-hydroxypregnenolone + NADPH + O2 ⇌ acetate + dehydroepiandrosterone + H2O + NADP+  (endoplasmic reticulum)
   Genes: ENSSSAG00000045736 or ENSSSAG00000054131 or bco2a or LOC106612548 or LOC101448036 or cyp17a1 or ENSSSAG00000071277
   Evidence: PMID 7578007, 10049998

3. 3Beta-Hydroxy-Delta5-Steroid Dehydrogenase, EC 1.1.1.145
   dehydroepiandrosterone + NAD+ → 5-androstene-3,17-dione + H+ + NADH  (endoplasmic reticulum)
   Genes: ENSSSAG00000003322 or ENSSSAG00000064202

4. Steroid Delta-Isomerase, EC 5.3.3.1
   5-androstene-3,17-dione + H+ + NAD+ → 4-androstene-3,17-dione + NADH  (endoplasmic reticulum)
   Genes: ENSSSAG00000003322 or ENSSSAG00000064202
   Evidence: PMID 2243100, 9536209

5. HMR_1974, EC 1.1.1.62, 1.1.1.64
   4-androstene-3,17-dione + H+ + NADPH → NADP+ + testosterone  (endoplasmic reticulum)
   Genes: ENSSSAG00000003937 or ENSSSAG00000004893 or dkga or zgc:56622 or ENSSSAG00000009782 or ENSSSAG00000009960 or ENSSSAG00000031963 or ENSSSAG00000038391 or hsd17b12b or hsd17b8 or ENSSSAG00000043161 or LOC106562710 or LOC106598095 or LOC106580550 or hsd17b7 or hsd17b3 or hsd17b12a or ENSSSAG00000076756
   Evidence: PMID 10049998

6. HMR_1977, EC 1.3.1.22
   H+ + NADPH + testosterone → 5-alpha-dihydrotestosterone + NADP+  (endoplasmic reticulum)
   Genes: LOC106590888 or s5a2 or LOC106564819 or srd5a3 or ENSSSAG00000074637
   Evidence: PMID 2339109, 1944596, 9208814, 17986282, 9536209

7. HMR_2024, EC 1.1.1.145
   5-alpha-dihydrotestosterone + NADH ⇌ androstenediol + H+ + NAD+  (endoplasmic reticulum)
   Genes: ENSSSAG00000003322 or ENSSSAG00000064202
   Evidence: PMID 11134149, 10487690

8. Steryl-Sulfatase, EC 3.1.6.2
   5-alpha-dihydrotestosterone + H+ + sulfate ⇌ H2O + 5alpha-dihydrotestosterone-sulfate  (endoplasmic reticulum)
   Genes: sts or ENSSSAG00000077989
   Evidence: PMID 11886493

9. HMR_2015, EC 1.3.1.22
   4-androstene-3,17-dione + H+ + NADPH ⇌ 5alpha-androstane-3,17-dione + NADP+  (endoplasmic reticulum)
   Genes: LOC106590888 or s5a2 or LOC106564819 or srd5a3 or ENSSSAG00000074637

10. HMR_2017, EC 1.1.1.209, 1.1.1.213, 1.1.1.50
   5alpha-androstane-3,17-dione + H+ + NADH → androsterone + NAD+  (endoplasmic reticulum)
   Genes: ENSSSAG00000004893 or dkga or zgc:56622 or ENSSSAG00000038391 or ENSSSAG00000043161 or ENSSSAG00000076756

11. Steryl-Sulfatase, EC 3.1.6.2
   androsterone + H+ + sulfate ⇌ H2O + androsterone sulfate  (endoplasmic reticulum)
   Genes: sts or ENSSSAG00000077989
   Evidence: PMID 2969800

12. HMR_2019, EC 1.1.1.209, 1.1.1.213, 1.1.1.50
   5alpha-androstane-3,17-dione + H+ + NADPH → androsterone + NADP+  (endoplasmic reticulum)
   Genes: ENSSSAG00000004893 or dkga or zgc:56622 or ENSSSAG00000038391 or ENSSSAG00000043161 or ENSSSAG00000076756

13. HMR_1953, EC 3.1.6.2
   H2O + pregnenolone sulfate → H+ + pregnenolone + sulfate  (cytosol)
   Genes: sts or ENSSSAG00000077989
   Evidence: PMID 10049998, 1606923

14. Steroid 17Alpha-Monooxygenase, EC 1.14.99.9
   H+ + NADPH + O2 + pregnenolone → 17alpha-hydroxypregnenolone + H2O + NADP+  (cytosol)
   Genes: cyp17a1
   Evidence: PMID 10406467

15. 17Alpha-Hydroxypregnenolone Acetaldehyde-Lyase, EC 4.1.2.30
   17alpha-hydroxypregnenolone + 2 H+ + 2 NADPH + O2 → acetaldehyde + dehydroepiandrosterone + 2 H2O + 2 NADP+  (cytosol)
   Genes: cyp17a1
   Evidence: PMID 10406467, 9536209

16. 3Beta-Hydroxy-Delta5-Steroid Dehydrogenase, EC 1.1.1.145
   dehydroepiandrosterone + NAD+ → 5-androstene-3,17-dione + H+ + NADH  (cytosol)
   Genes: ENSSSAG00000003322 or ENSSSAG00000064202

17. Steroid Delta-Isomerase, EC 5.3.3.1
   5-androstene-3,17-dione + H+ + NAD+ → 4-androstene-3,17-dione + NADH  (cytosol)
   Genes: ENSSSAG00000003322 or ENSSSAG00000064202
   Evidence: PMID 2243100, 9536209

18. HMR_1973, EC 1.1.1.62, 1.1.1.64
   4-androstene-3,17-dione + H+ + NADPH → NADP+ + testosterone  (cytosol)
   Genes: ENSSSAG00000003937 or ENSSSAG00000004893 or dkga or zgc:56622 or ENSSSAG00000009782 or ENSSSAG00000009960 or ENSSSAG00000031963 or ENSSSAG00000038391 or hsd17b12b or hsd17b8 or ENSSSAG00000043161 or LOC106562710 or LOC106598095 or LOC106580550 or hsd17b7 or hsd17b3 or hsd17b12a or ENSSSAG00000076756
   Evidence: PMID 2197970, 8547185, 8075637, 9536209, 10049998

19. 3-Oxo-5Alpha-Steroid 4-Dehydrogenase (NADP+), EC 1.3.1.22
   H+ + NADPH + testosterone → 5-alpha-dihydrotestosterone + NADP+  (cytosol)
   Genes: LOC106590888 or s5a2 or LOC106564819 or srd5a3 or ENSSSAG00000074637
   Evidence: PMID 2339109, 1944596, 9208814, 17986282, 9536209

20. HMR_1978, EC 1.1.1.50
   5-alpha-dihydrotestosterone + H+ + NADPH ⇌ 5alpha-androstane-3alpha,17beta-diol + NADP+  (cytosol)
   Genes: ENSSSAG00000004893 or dkga or zgc:56622 or ENSSSAG00000038391 or ENSSSAG00000043161 or ENSSSAG00000076756
   Evidence: PMID 11134149, 10487690

21. HMR_2022, EC 1.1.1.145
   5-alpha-dihydrotestosterone + NADH ⇌ androstenediol + H+ + NAD+  (cytosol)
   Genes: ENSSSAG00000003322 or ENSSSAG00000064202
   Evidence: PMID 11134149, 10487690

22. HMR_2025, EC 3.1.6.2
   5-alpha-dihydrotestosterone + H+ + sulfate ⇌ 5alpha-dihydrotestosterone-sulfate + H2O  (cytosol)
   Genes: sts or ENSSSAG00000077989
   Evidence: PMID 11886493

23. Delta4-3-Oxosteroid 5Beta-Reductase, EC 1.3.1.3, 1.3.99.6
   4-androstene-3,17-dione + H+ + NADPH ⇌ 5alpha-androstane-3,17-dione + NADP+  (cytosol)
   Genes: ENSSSAG00000004116 or akr1d1 or ENSSSAG00000024592 or ENSSSAG00000030213

24. 3 (Or 17)Alpha-Hydroxysteroid Dehydrogenase, EC 1.1.1.209, 1.1.1.213, 1.1.1.50
   5alpha-androstane-3,17-dione + H+ + NADH → androsterone + NAD+  (cytosol)
   Genes: ENSSSAG00000004893 or dkga or zgc:56622 or ENSSSAG00000038391 or ENSSSAG00000043161 or ENSSSAG00000076756

25. HMR_2020, EC 3.1.6.2
   androsterone sulfate + H2O ⇌ androsterone + H+ + sulfate  (cytosol)
   Genes: sts or ENSSSAG00000077989
   Evidence: PMID 2969800

26. 3 (Or 17)Alpha-Hydroxysteroid Dehydrogenase, EC 1.1.1.209, 1.1.1.213, 1.1.1.50
   5alpha-androstane-3,17-dione + H+ + NADPH → androsterone + NADP+  (cytosol)
   Genes: ENSSSAG00000004893 or dkga or zgc:56622 or ENSSSAG00000038391 or ENSSSAG00000043161 or ENSSSAG00000076756

27. HMR_1969, EC 2.8.2.4
   dehydroepiandrosterone + PAPS → dehydroepiandrosterone sulfate + H+ + PAP  (cytosol)
   Genes: ENSSSAG00000045035 or ENSSSAG00000069140 or ENSSSAG00000077915 or LOC106566634 or ENSSSAG00000078708 or st1s3
   Evidence: PMID 7589785, 10049998

28. HMR_1959, EC 1.14.99.-
   17alpha-hydroxypregnenolone + NADPH + O2 → acetate + dehydroepiandrosterone + H2O + NADP+  (cytosol)
   Genes: ENSSSAG00000045736 or ENSSSAG00000054131 or bco2a or LOC106612548 or LOC101448036 or cyp17a1 or ENSSSAG00000071277
   Evidence: PMID 7578007, 10049998

29. 3Beta-Hydroxy-Delta5-Steroid Dehydrogenase, EC 1.1.1.145
   17alpha-hydroxypregnenolone + NAD+ → H+ + NADH + pregn-5-ene-3,20-dione-17-ol  (cytosol)
   Genes: ENSSSAG00000003322 or ENSSSAG00000064202
   Evidence: PMID 2243100, 2770297, 1944309, 12832414

30. Steroid Delta-Isomerase, EC 5.3.3.1
   pregn-5-ene-3,20-dione-17-ol → 17alpha-hydroxyprogesterone  (cytosol)
   Genes: ENSSSAG00000003322 or ENSSSAG00000064202
   Evidence: PMID 2243100

31. HMR_1963, EC 3.1.6.2
   17alpha-hydroxypregnenolone sulfate + H2O → 17alpha-hydroxypregnenolone + H+ + sulfate  (cytosol)
   Genes: sts or ENSSSAG00000077989
   Evidence: PMID 1606923, 10049998

32. 3Beta-Hydroxy-Delta5-Steroid Dehydrogenase, EC 1.1.1.145
   H+ + NAD+ + androstenediol ⇌ NADH + 5-alpha-dihydrotestosterone  (mitochondria)
   Genes: ENSSSAG00000003322 or ENSSSAG00000064202
   Evidence: PMID 10487690, 11134149

33. Steryl-Sulfatase, EC 3.1.6.2
   H+ + sulfate + 5-alpha-dihydrotestosterone ⇌ H2O + 5alpha-dihydrotestosterone-sulfate  (lysosome)
   Genes: sts or ENSSSAG00000077989
   Evidence: PMID 11886493

34. Steryl-Sulfatase, EC 3.1.6.2
   H+ + sulfate + androsterone ⇌ H2O + androsterone sulfate  (lysosome)
   Genes: sts or ENSSSAG00000077989
   Evidence: PMID 2969800

Subsystem: Androgen metabolism